Organism: Nocardioides ginsengisegetis. Proteins placed by automatic annotation (unreviewed entries).

Member: enoyl-[acyl-carrier-protein] reductase (NADH) (EC 1.3.1.9). Genes: FB382_001804 (A0A7W3IZG6)
  a 2,3-saturated acyl-[ACP] + NAD(+) = a (2E)-enoyl-[ACP] + NADH + H(+) [RHEA:10240]

Pathway: mycolic acid biosynthesis (lipid metabolism) in Nocardioides ginsengisegetis.
